L-serine biosynthesis in Pampusana beccarii

Class: Amino-acid biosynthesis. Proteins placed by automatic annotation (unreviewed entries).

Sub-pathway: L-serine from 3-phospho-D-glycerate
Step 1 of 3: phosphoglycerate dehydrogenase (EC 1.1.1.95). Genes: Phgdh (ALOBEC_R13933, A0A7L4FZ52)
  (2R)-3-phosphoglycerate + NAD(+) = 3-phosphooxypyruvate + NADH + H(+) [RHEA:12641]
Step 2 of 3: phosphoserine transaminase (EC 2.6.1.52). Genes: Psat1 (ALOBEC_R01483, A0A7L4G888)
  O-phospho-L-serine + 2-oxoglutarate = 3-phosphooxypyruvate + L-glutamate [RHEA:14329]
Step 3 of 3: phosphoserine phosphatase (EC 3.1.3.3). Genes: Psph (ALOBEC_R10523, A0A7L4G0L8)
  O-phospho-D-serine + H2O = D-serine + phosphate [RHEA:24873]
  O-phospho-L-serine + H2O = L-serine + phosphate [RHEA:21208]
